Organism: Legionella drancourtii LLAP12. Proteins placed by automatic annotation (unreviewed entries).

Sub-pathway: CTP from cytidine
Step 1 of 3: uridine/cytidine kinase (EC 2.7.1.48). Genes: udk (LDG_6351, G9EM87)
  uridine + ATP = UMP + ADP + H(+) [RHEA:16825]
  cytidine + ATP = CMP + ADP + H(+) [RHEA:24674]

Pathway: CTP biosynthesis via salvage pathway (pyrimidine metabolism) in Legionella drancourtii LLAP12.
